Biosynthesis of various plant secondary metabolites - Helicobacter enhydrae
KEGG pathway het00999
Organism: Helicobacter enhydrae (Prokaryotes > Bacteria > Campylobacterota > Helicobacter)
The steps and any description are KEGG's general ones. This genome's genes are matched to them by orthology.
Class: Metabolism > Biosynthesis of other secondary metabolites

[Reactions]
- L-Methionine => S-Adenosyl-L-methionine. Orthophosphate + Diphosphate + S-Adenosyl-L-methionine <=> ATP + L-Methionine + H2O (R00177, EC 2.5.1.6). Catalysed by S-adenosylmethionine synthetase: BBW65_06805.
- 3-Dehydroshikimate => 3,5-Dehydroshikimate. 3-Dehydroshikimate + NADP+ <=> 3,5-Dehydroshikimate + NADPH + H+ (R12885, EC 1.1.1.25). Catalysed by shikimate dehydrogenase: BBW65_03805.
